Starch and sucrose metabolism in Fructobacillus durionis DSM 19113
Subsystem of AGORA2 Fructobacillus durionis DSM 19113, a genome-scale metabolic model of Fructobacillus durionis DSM 19113, version 2.01. It holds 8 reactions and 1 gene.

- Dextrin + 5 Water => 6 D-glucose in the cytosol. Maltodextrin glucosidase (dextrin) (EC 3.2.1.20), encoded by BMZ93_RS02145.
- Water + Isomaltose, Brachiose => 2 D-glucose in the cytosol. Isomaltose 6-alpha-D-glucanohydrolase (EC 3.2.1.10), encoded by BMZ93_RS02145.
- Water + maltoheptaose => D-glucose + Maltohexaose in the cytosol. Maltodextrin glucosidase (maltoheptaose) (EC 3.2.1.1), encoded by BMZ93_RS02145.
- Water + Maltohexaose => D-glucose + maltopentaose in the cytosol. Maltodextrin glucosidase (maltohexaose) (EC 3.2.1.1), encoded by BMZ93_RS02145.
- Water + maltopentaose => D-glucose + Maltotetraose in the cytosol. Maltodextrin glucosidase (maltopentaose) (EC 3.2.1.1), encoded by BMZ93_RS02145.
- Water + Maltotetraose => D-glucose + maltotriose in the cytosol. Maltodextrin glucosidase (maltotetraose) (EC 3.2.1.1), encoded by BMZ93_RS02145.
- Water + maltotriose => D-glucose + Maltose in the cytosol. Maltodextrin Glucosidase (Maltotriose) (EC 3.2.1.20), encoded by BMZ93_RS02145.
- Water + Maltose => 2 D-glucose in the cytosol. Alpha-Glucosidase (EC 3.2.1.20), encoded by BMZ93_RS02145.